CTP biosynthesis via salvage pathway in Brevibacterium mcbrellneri ATCC 49030

Class: Pyrimidine metabolism. Proteins placed by automatic annotation (unreviewed entries).

Sub-pathway: CTP from cytidine
Step 1 of 3: uridine/cytidine kinase (EC 2.7.1.48). Genes: udk (HMPREF0183_0590, D4YKY0)
  cytidine + ATP = CMP + ADP + H(+) [RHEA:24674]
  uridine + ATP = UMP + ADP + H(+) [RHEA:16825]
